# Fatty acid biosynthesis - Rattus norvegicus (rat)
KEGG pathway rno00061
Organism: Rattus norvegicus (rat) (Eukaryotes > Animals > Mammals > Rodents)
Projected from a reference pathway through KEGG orthologs, so not all of it need apply to this organism.
Class: Metabolism > Lipid metabolism

## Fatty acid biosynthesis, elongation (module M00083, complete in this genome)
1) Acetyl-[acyl-carrier protein] + Malonyl-[acyl-carrier protein] => Acetoacetyl-[acp]. Acetyl-[acyl-carrier protein] + Malonyl-[acyl-carrier protein] <=> Acetoacetyl-[acp] + CO2 + Acyl-carrier protein (R04355, EC 2.3.1.179, 2.3.1.85). Catalysed by fatty acid synthase, animal type: Fasn (50671); 3-oxoacyl-[acyl-carrier-protein] synthase II: Oxsm (289934).
2) Acetoacetyl-[acp] <=> (3R)-3-Hydroxybutanoyl-[acyl-carrier protein]. (3R)-3-Hydroxybutanoyl-[acyl-carrier protein] + NADP+ <=> Acetoacetyl-[acp] + NADPH + H+ (R04533, EC 2.3.1.85, 1.1.1.-). Catalysed by fatty acid synthase, animal type: Fasn; carbonyl reductase 4 / 3-oxoacyl-[acyl-carrier protein] reductase beta subunit: Cbr4 (359725).
3) (3R)-3-Hydroxybutanoyl-[acyl-carrier protein] <=> But-2-enoyl-[acyl-carrier protein]. (3R)-3-Hydroxybutanoyl-[acyl-carrier protein] <=> But-2-enoyl-[acyl-carrier protein] + H2O (R04428, EC 2.3.1.85). Catalysed by fatty acid synthase, animal type: Fasn.
4) But-2-enoyl-[acyl-carrier protein] <=> Butyryl-[acp]. Butyryl-[acp] + NADP+ <=> But-2-enoyl-[acyl-carrier protein] + NADPH + H+ (R04430, EC 2.3.1.85, 1.3.1.-). Catalysed by fatty acid synthase, animal type: Fasn; mitochondrial enoyl-[acyl-carrier protein] reductase / trans-2-enoyl-CoA reductase: Mecr (29470).
5) Butyryl-[acp] + Malonyl-[acyl-carrier protein] => 3-Oxohexanoyl-[acp]. Butyryl-[acp] + Malonyl-[acyl-carrier protein] <=> 3-Oxohexanoyl-[acp] + CO2 + Acyl-carrier protein (R04952, EC 2.3.1.179, 2.3.1.85). Catalysed by fatty acid synthase, animal type: Fasn; 3-oxoacyl-[acyl-carrier-protein] synthase II: Oxsm.
6) 3-Oxohexanoyl-[acp] <=> (3R)-3-Hydroxyhexanoyl-[acyl-carrier protein]. (3R)-3-Hydroxyhexanoyl-[acyl-carrier protein] + NADP+ <=> 3-Oxohexanoyl-[acp] + NADPH + H+ (R04953, EC 2.3.1.85, 1.1.1.-). Catalysed by fatty acid synthase, animal type: Fasn; carbonyl reductase 4 / 3-oxoacyl-[acyl-carrier protein] reductase beta subunit: Cbr4.
7) (3R)-3-Hydroxyhexanoyl-[acyl-carrier protein] <=> trans-Hex-2-enoyl-[acp]. (3R)-3-Hydroxyhexanoyl-[acyl-carrier protein] <=> trans-Hex-2-enoyl-[acp] + H2O (R04954, EC 2.3.1.85). Catalysed by fatty acid synthase, animal type: Fasn.
8) trans-Hex-2-enoyl-[acp] <=> Hexanoyl-[acp]. Hexanoyl-[acp] + NADP+ <=> trans-Hex-2-enoyl-[acp] + NADPH + H+ (R04956, EC 2.3.1.85, 1.3.1.-). Catalysed by fatty acid synthase, animal type: Fasn; mitochondrial enoyl-[acyl-carrier protein] reductase / trans-2-enoyl-CoA reductase: Mecr.
9) Hexanoyl-[acp] + Malonyl-[acyl-carrier protein] => 3-Oxooctanoyl-[acp]. Hexanoyl-[acp] + Malonyl-[acyl-carrier protein] <=> 3-Oxooctanoyl-[acp] + CO2 + Acyl-carrier protein (R04957, EC 2.3.1.179, 2.3.1.85). Catalysed by fatty acid synthase, animal type: Fasn; 3-oxoacyl-[acyl-carrier-protein] synthase II: Oxsm.
10) 3-Oxooctanoyl-[acp] <=> (3R)-3-Hydroxyoctanoyl-[acyl-carrier protein]. (3R)-3-Hydroxyoctanoyl-[acyl-carrier protein] + NADP+ <=> 3-Oxooctanoyl-[acp] + NADPH + H+ (R04536, EC 2.3.1.85, 1.1.1.-). Catalysed by fatty acid synthase, animal type: Fasn; carbonyl reductase 4 / 3-oxoacyl-[acyl-carrier protein] reductase beta subunit: Cbr4.
11) (3R)-3-Hydroxyoctanoyl-[acyl-carrier protein] <=> trans-Oct-2-enoyl-[acp]. (3R)-3-Hydroxyoctanoyl-[acyl-carrier protein] <=> trans-Oct-2-enoyl-[acp] + H2O (R04537, EC 2.3.1.85). Catalysed by fatty acid synthase, animal type: Fasn.
12) trans-Oct-2-enoyl-[acp] <=> Octanoyl-[acp]. Octanoyl-[acp] + NADP+ <=> trans-Oct-2-enoyl-[acp] + NADPH + H+ (R04959, EC 2.3.1.85, 1.3.1.-). Catalysed by fatty acid synthase, animal type: Fasn; mitochondrial enoyl-[acyl-carrier protein] reductase / trans-2-enoyl-CoA reductase: Mecr.
13) Octanoyl-[acp] + Malonyl-[acyl-carrier protein] => 3-Oxodecanoyl-[acp]. Octanoyl-[acp] + Malonyl-[acyl-carrier protein] <=> 3-Oxodecanoyl-[acp] + CO2 + Acyl-carrier protein (R04960, EC 2.3.1.179, 2.3.1.85). Catalysed by fatty acid synthase, animal type: Fasn; 3-oxoacyl-[acyl-carrier-protein] synthase II: Oxsm.
14) 3-Oxodecanoyl-[acp] <=> (3R)-3-Hydroxydecanoyl-[acyl-carrier protein]. (3R)-3-Hydroxydecanoyl-[acyl-carrier protein] + NADP+ <=> 3-Oxodecanoyl-[acp] + NADPH (R04534, EC 2.3.1.85, 1.1.1.-). Catalysed by fatty acid synthase, animal type: Fasn; carbonyl reductase 4 / 3-oxoacyl-[acyl-carrier protein] reductase beta subunit: Cbr4.
15) (3R)-3-Hydroxydecanoyl-[acyl-carrier protein] <=> trans-Dec-2-enoyl-[acp]. (3R)-3-Hydroxydecanoyl-[acyl-carrier protein] <=> trans-Dec-2-enoyl-[acp] + H2O (R04535, EC 2.3.1.85). Catalysed by fatty acid synthase, animal type: Fasn.
16) trans-Dec-2-enoyl-[acp] <=> Decanoyl-[acp]. Decanoyl-[acp] + NADP+ <=> trans-Dec-2-enoyl-[acp] + NADPH + H+ (R04962, EC 2.3.1.85, 1.3.1.-). Catalysed by fatty acid synthase, animal type: Fasn; mitochondrial enoyl-[acyl-carrier protein] reductase / trans-2-enoyl-CoA reductase: Mecr.
17) Decanoyl-[acp] + Malonyl-[acyl-carrier protein] => 3-Oxododecanoyl-[acp]. Decanoyl-[acp] + Malonyl-[acyl-carrier protein] <=> 3-Oxododecanoyl-[acp] + CO2 + Acyl-carrier protein (R04963, EC 2.3.1.179, 2.3.1.85). Catalysed by fatty acid synthase, animal type: Fasn; 3-oxoacyl-[acyl-carrier-protein] synthase II: Oxsm.
18) 3-Oxododecanoyl-[acp] <=> (3R)-3-Hydroxydodecanoyl-[acyl-carrier protein]. (3R)-3-Hydroxydodecanoyl-[acyl-carrier protein] + NADP+ <=> 3-Oxododecanoyl-[acp] + NADPH + H+ (R04964, EC 2.3.1.85, 1.1.1.-). Catalysed by fatty acid synthase, animal type: Fasn; carbonyl reductase 4 / 3-oxoacyl-[acyl-carrier protein] reductase beta subunit: Cbr4.
19) (3R)-3-Hydroxydodecanoyl-[acyl-carrier protein] <=> trans-Dodec-2-enoyl-[acp]. (3R)-3-Hydroxydodecanoyl-[acyl-carrier protein] <=> trans-Dodec-2-enoyl-[acp] + H2O (R04965, EC 2.3.1.85). Catalysed by fatty acid synthase, animal type: Fasn.
20) trans-Dodec-2-enoyl-[acp] <=> Dodecanoyl-[acyl-carrier protein]. Dodecanoyl-[acyl-carrier protein] + NADP+ <=> trans-Dodec-2-enoyl-[acp] + NADPH + H+ (R04725, EC 2.3.1.85, 1.3.1.-). Catalysed by fatty acid synthase, animal type: Fasn; mitochondrial enoyl-[acyl-carrier protein] reductase / trans-2-enoyl-CoA reductase: Mecr.
21) Dodecanoyl-[acyl-carrier protein] + Malonyl-[acyl-carrier protein] => 3-Oxotetradecanoyl-[acp]. Dodecanoyl-[acyl-carrier protein] + Malonyl-[acyl-carrier protein] <=> 3-Oxotetradecanoyl-[acp] + CO2 + Acyl-carrier protein (R04726, EC 2.3.1.179, 2.3.1.85). Catalysed by fatty acid synthase, animal type: Fasn; 3-oxoacyl-[acyl-carrier-protein] synthase II: Oxsm.
22) 3-Oxotetradecanoyl-[acp] <=> (3R)-3-Hydroxytetradecanoyl-[acyl-carrier protein]. (3R)-3-Hydroxytetradecanoyl-[acyl-carrier protein] + NADP+ <=> 3-Oxotetradecanoyl-[acp] + NADPH + H+ (R04566, EC 2.3.1.85, 1.1.1.-). Catalysed by fatty acid synthase, animal type: Fasn; carbonyl reductase 4 / 3-oxoacyl-[acyl-carrier protein] reductase beta subunit: Cbr4.
23) (3R)-3-Hydroxytetradecanoyl-[acyl-carrier protein] <=> trans-Tetradec-2-enoyl-[acp]. (3R)-3-Hydroxytetradecanoyl-[acyl-carrier protein] <=> trans-Tetradec-2-enoyl-[acp] + H2O (R04568, EC 2.3.1.85). Catalysed by fatty acid synthase, animal type: Fasn.
24) trans-Tetradec-2-enoyl-[acp] <=> Tetradecanoyl-[acp]. Tetradecanoyl-[acp] + NADP+ <=> trans-Tetradec-2-enoyl-[acp] + NADPH + H+ (R04967, EC 2.3.1.85, 1.3.1.-). Catalysed by fatty acid synthase, animal type: Fasn; mitochondrial enoyl-[acyl-carrier protein] reductase / trans-2-enoyl-CoA reductase: Mecr.
25) Tetradecanoyl-[acp] + Malonyl-[acyl-carrier protein] => 3-Oxohexadecanoyl-[acp]. Tetradecanoyl-[acp] + Malonyl-[acyl-carrier protein] <=> 3-Oxohexadecanoyl-[acp] + CO2 + Acyl-carrier protein (R04968, EC 2.3.1.179, 2.3.1.85). Catalysed by fatty acid synthase, animal type: Fasn; 3-oxoacyl-[acyl-carrier-protein] synthase II: Oxsm.
26) 3-Oxohexadecanoyl-[acp] <=> (3R)-3-Hydroxypalmitoyl-[acyl-carrier protein]. (3R)-3-Hydroxypalmitoyl-[acyl-carrier protein] + NADP+ <=> 3-Oxohexadecanoyl-[acp] + NADPH + H+ (R04543, EC 2.3.1.85, 1.1.1.-). Catalysed by fatty acid synthase, animal type: Fasn; carbonyl reductase 4 / 3-oxoacyl-[acyl-carrier protein] reductase beta subunit: Cbr4.
27) (3R)-3-Hydroxypalmitoyl-[acyl-carrier protein] <=> trans-Hexadec-2-enoyl-[acp]. (3R)-3-Hydroxypalmitoyl-[acyl-carrier protein] <=> trans-Hexadec-2-enoyl-[acp] + H2O (R04544, EC 2.3.1.85). Catalysed by fatty acid synthase, animal type: Fasn.
28) trans-Hexadec-2-enoyl-[acp] <=> Hexadecanoyl-[acp]. Hexadecanoyl-[acp] + NADP+ <=> trans-Hexadec-2-enoyl-[acp] + NADPH + H+ (R04970, EC 2.3.1.85, 1.3.1.-). Catalysed by fatty acid synthase, animal type: Fasn; mitochondrial enoyl-[acyl-carrier protein] reductase / trans-2-enoyl-CoA reductase: Mecr.

## Fatty acid biosynthesis, initiation (module M00082, complete in this genome)
1) Acetyl-CoA <=> Malonyl-CoA. ATP + Acetyl-CoA + HCO3- <=> ADP + Orthophosphate + Malonyl-CoA (R00742, EC 6.4.1.2). Catalysed by acetyl-CoA carboxylase / biotin carboxylase 2: Acacb (116719); acetyl-CoA carboxylase / biotin carboxylase 1: Acaca (60581).
2) Malonyl-CoA => Malonyl-[acyl-carrier protein]. Malonyl-CoA + Acyl-carrier protein <=> CoA + Malonyl-[acyl-carrier protein] (R01626, EC 2.3.1.39, 2.3.1.85). Catalysed by [acyl-carrier-protein] S-malonyltransferase: Mcat (315173); fatty acid synthase, animal type: Fasn.
3) From the substrate of step 1: Acetyl-CoA => Acetyl-[acyl-carrier protein]. Acetyl-CoA + Acyl-carrier protein <=> CoA + Acetyl-[acyl-carrier protein] (R01624, EC 2.3.1.85). Catalysed by fatty acid synthase, animal type: Fasn.
4) Acetyl-[acyl-carrier protein] + Malonyl-[acyl-carrier protein] => Acetoacetyl-[acp]. Reaction R04355 (Fasn, Oxsm), as in step 1 of module M00083.

## Further reactions
* Hexadecanoic acid => Palmitoyl-CoA. ATP + Hexadecanoic acid + CoA <=> AMP + Palmitoyl-CoA + Diphosphate (R01280, EC 6.2.1.3). Catalysed by long-chain-fatty-acid---CoA ligase: Acsl4 (113976), Acsl3 (114024), Acsl6 (117243), Acsl1 (25288), Acsl5 (94340); long-chain-fatty-acid---CoA ligase: Acsbg1 (171410), Acsbg2 (301120), Acsbg3 (316124).
* Acyl-[acyl-carrier protein] + Malonyl-[acyl-carrier protein] => 3-Oxoacyl-[acyl-carrier protein]. Acyl-[acyl-carrier protein] + Malonyl-[acyl-carrier protein] <=> 3-Oxoacyl-[acyl-carrier protein] + CO2 + Acyl-carrier protein (R02768, EC 2.3.1.179). Catalysed by 3-oxoacyl-[acyl-carrier-protein] synthase II: Oxsm.
* 3-Oxoacyl-[acyl-carrier protein] <=> (3R)-3-Hydroxyacyl-[acyl-carrier protein]. (3R)-3-Hydroxyacyl-[acyl-carrier protein] + NADP+ <=> 3-Oxoacyl-[acyl-carrier protein] + NADPH + H+ (R02767, EC 1.1.1.-). Catalysed by carbonyl reductase 4 / 3-oxoacyl-[acyl-carrier protein] reductase beta subunit: Cbr4.
* trans-2,3-Dehydroacyl-[acyl-carrier protein] <=> Acyl-[acyl-carrier protein]. Acyl-[acyl-carrier protein] + NADP+ <=> trans-2,3-Dehydroacyl-[acyl-carrier protein] + NADPH + H+ (R01404, EC 1.3.1.-). Catalysed by fatty acid synthase, animal type: Fasn; mitochondrial enoyl-[acyl-carrier protein] reductase / trans-2-enoyl-CoA reductase: Mecr.
* Hexadecanoyl-[acp] + Malonyl-[acyl-carrier protein] => 3-Oxostearoyl-[acp]. Hexadecanoyl-[acp] + Malonyl-[acyl-carrier protein] <=> 3-Oxostearoyl-[acp] + Acyl-carrier protein + CO2 (R07762, EC 2.3.1.179). Catalysed by 3-oxoacyl-[acyl-carrier-protein] synthase II: Oxsm.
* Octanoyl-[acp] => Octanoic acid. Octanoyl-[acp] + H2O <=> Acyl-carrier protein + Octanoic acid (R08157, EC 3.1.2.21). Catalysed by medium-chain acyl-[acyl-carrier-protein] hydrolase: Olah (64669).
* Decanoyl-[acp] => Decanoic acid. Decanoyl-[acp] + H2O <=> Acyl-carrier protein + Decanoic acid (R08158, EC 3.1.2.21). Catalysed by medium-chain acyl-[acyl-carrier-protein] hydrolase: Olah.
* Dodecanoyl-[acyl-carrier protein] => Dodecanoic acid. Dodecanoyl-[acyl-carrier protein] + H2O <=> Acyl-carrier protein + Dodecanoic acid (R04014, EC 3.1.2.21). Catalysed by medium-chain acyl-[acyl-carrier-protein] hydrolase: Olah.
* Tetradecanoyl-[acp] => Tetradecanoic acid. Tetradecanoyl-[acp] + H2O <=> Acyl-carrier protein + Tetradecanoic acid (R08159, EC 3.1.2.14). Catalysed by fatty acid synthase, animal type: Fasn.
* Hexadecanoyl-[acp] => Hexadecanoic acid. Hexadecanoyl-[acp] + H2O <=> Acyl-carrier protein + Hexadecanoic acid (R01706, EC 2.3.1.85). Catalysed by fatty acid synthase, animal type: Fasn.
* Malonyl-CoA + Acetyl-CoA => Long-chain fatty acid. Acetyl-CoA + n Malonyl-CoA + 2n NADPH + 2n H+ <=> Long-chain fatty acid + n CO2 + 2n NADP+ + (n+1) CoA + n H2O (R05188, EC 2.3.1.85). Catalysed by fatty acid synthase, animal type: Fasn.
* Long-chain fatty acid => Long-chain acyl-CoA. ATP + Long-chain fatty acid + CoA <=> AMP + Diphosphate + Long-chain acyl-CoA (R00390, EC 6.2.1.3). Catalysed by long-chain-fatty-acid---CoA ligase: Acsl4, Acsl3, Acsl6, Acsl1, Acsl5; long-chain-fatty-acid---CoA ligase: Acsbg1, Acsbg2, Acsbg3.
* Malonate => Malonyl-CoA. ATP + Malonate + CoA <=> AMP + Diphosphate + Malonyl-CoA (R12300, EC 6.2.1.76, 6.2.1.-). Catalysed by malonyl-CoA/methylmalonyl-CoA synthetase: Acsf3 (498962).
* Long-chain acyl-[acyl-carrier protein] => Long-chain fatty acid. Long-chain acyl-[acyl-carrier protein] + H2O <=> Acyl-carrier protein + Long-chain fatty acid (R12329, EC 3.1.2.21). Catalysed by medium-chain acyl-[acyl-carrier-protein] hydrolase: Olah.

## Other genes on the map
* Hsd17b8 (361802): estradiol 17-beta-dehydrogenase 8 [K13370; EC 1.1.1.62, 1.1.1.239]

## Compounds on the reference map, across all species
Acetyl-CoA; Malonyl-CoA; Palmitoyl-CoA; Acyl-[acyl-carrier protein]; Acyl-carrier protein; Hexadecanoic acid; Malonate; Long-chain fatty acid; 3-Oxoacyl-[acyl-carrier protein]; trans-2,3-Dehydroacyl-[acyl-carrier protein]; (9Z)-Octadecenoic acid; Oleoyl-[acyl-carrier protein]; Malonyl-[acyl-carrier protein]; (3R)-3-Hydroxyacyl-[acyl-carrier protein]; Octadecanoic acid; Decanoic acid; Dodecanoic acid; Long-chain acyl-CoA; Acetyl-[acyl-carrier protein]; Octadecanoyl-[acyl-carrier protein]; cis-Dec-3-enoyl-[acp]; But-2-enoyl-[acyl-carrier protein]; (3R)-3-Hydroxybutanoyl-[acyl-carrier protein]; (3R)-3-Hydroxydecanoyl-[acyl-carrier protein]; (3R)-3-Hydroxyoctanoyl-[acyl-carrier protein]; (3R)-3-Hydroxypalmitoyl-[acyl-carrier protein]; (3R)-3-Hydroxytetradecanoyl-[acyl-carrier protein]; Dodecanoyl-[acyl-carrier protein]; Acetoacetyl-[acp]; Butyryl-[acp]; 3-Oxohexanoyl-[acp]; (3R)-3-Hydroxyhexanoyl-[acyl-carrier protein]; trans-Hex-2-enoyl-[acp]; Hexanoyl-[acp]; 3-Oxooctanoyl-[acp]; trans-Oct-2-enoyl-[acp]; Octanoyl-[acp]; 3-Oxodecanoyl-[acp]; trans-Dec-2-enoyl-[acp]; Decanoyl-[acp]; 3-Oxododecanoyl-[acp]; (3R)-3-Hydroxydodecanoyl-[acyl-carrier protein]; trans-Dodec-2-enoyl-[acp]; 3-Oxotetradecanoyl-[acp]; trans-Tetradec-2-enoyl-[acp]; Tetradecanoyl-[acp]; 3-Oxohexadecanoyl-[acp]; trans-Hexadec-2-enoyl-[acp]; Hexadecanoyl-[acp]; Octanoic acid; Tetradecanoic acid; (9Z)-Hexadecenoic acid; 3-Oxostearoyl-[acp]; (3R)-3-Hydroxyoctadecanoyl-[acyl-carrier protein]; (2E)-Octadecenoyl-[acp]; Hexadecenoyl-[acyl-carrier protein]; Long-chain acyl-[acyl-carrier protein]; n-7 Unsaturated acyl-[acyl-carrier protein]

## Modules complete in this genome
* beta-Oxidation, acyl-CoA synthesis (M00086)
* Fatty acid biosynthesis, initiation (M00082)
* Fatty acid biosynthesis, elongation (M00083)

## Related pathways
* Citrate cycle (TCA cycle); Fatty acid elongation; Fatty acid degradation; beta-Alanine metabolism; Glycerolipid metabolism; Glycerophospholipid metabolism; Pyruvate metabolism; Lipoic acid metabolism

## References
* Salas JJ and Ohlrogge JB. Characterization of substrate specificity of plant FatA and FatB acyl-ACP thioesterases. Arch Biochem Biophys 403:25-34 (2002) doi:10.1016/S0003-9861(02)00017-6
* Zhang YM et al. The application of computational methods to explore the diversity and structure of bacterial fatty acid synthase. J Lipid Res 44:1-10 (2003) doi:10.1194/jlr.R200016-JLR200
* Voelker T and Kinney AJ. VARIATIONS IN THE BIOSYNTHESIS OF SEED-STORAGE LIPIDS. Annu Rev Plant Physiol Plant Mol Biol 52:335-361 (2001) doi:10.1146/annurev.arplant.52.1.335
* Barker GC et al. Novel insights into seed fatty acid synthesis and modification pathways from genetic diversity and quantitative trait Loci analysis of the Brassica C genome. Plant Physiol 144:1827-42 (2007) doi:10.1104/pp.107.096172
* Bowman CE and Wolfgang MJ. Role of the malonyl-CoA synthetase ACSF3 in mitochondrial metabolism. Adv Biol Regul 71:34-40 (2019) doi:10.1016/j.jbior.2018.09.002
* Venkatesan R et al. Insights into mitochondrial fatty acid synthesis from the structure of heterotetrameric 3-ketoacyl-ACP reductase/3R-hydroxyacyl-CoA dehydrogenase. Nat Commun 5:4805 (2014) doi:10.1038/ncomms5805
* Hiltunen JK et al. Mitochondrial fatty acid synthesis--an adopted set of enzymes making a pathway of major importance for the cellular metabolism. Prog Lipid Res 49:27-45 (2010) doi:10.1016/j.plipres.2009.08.001
* Kastaniotis AJ et al. Mitochondrial fatty acid synthesis, fatty acids and mitochondrial physiology. Biochim Biophys Acta Mol Cell Biol Lipids 1862:39-48 (2017) doi:10.1016/j.bbalip.2016.08.011
